Non-phosphorylated Entner-Doudoroff pathway in Tumebacillus avium AR23208

Genome GCF_002162355.1 (Bacilli); 8 of 11 orthologous groups present.

- Gdh, Glucose 1-dehydrogenase (COG1063; EC 1.1.1.47): CBW65_RS23235 (WP_087458931.1, 378 aa)
- Gld, Glucose 1-dehydrogenase (COG2303; EC 1.1.5.9): CBW65_RS02355 (WP_087455423.1, 542 aa)
- Gnl, Gluconolactonase (COG3386; EC 3.1.1.17): CBW65_RS17890 (WP_087457989.1, 701 aa)
- GntF, Gluconate kinase (COG1070; EC 2.7.1.12): CBW65_RS12390 (WP_087457099.1, 514 aa)
- CutA, Glyceraldehyde dehydrogenase large chain (COG1529; EC 1.2.99.8): CBW65_RS11530 (WP_087456945.1, 774 aa)
- CutB, Glyceraldehyde dehydrogenase medium chain (COG1319; EC 1.2.99.8): CBW65_RS11535 (WP_087456946.1, 279 aa)
- CutC, Glyceraldehyde dehydrogenase small chain (COG2080; EC 1.2.99.8): CBW65_RS11540 (WP_087456947.1, 164 aa)
- GarK, Glycerate 2-kinase (COG1929; EC 2.7.1.165): CBW65_RS03265 (WP_087455572.1, 382 aa)
Not found in this genome: GntK (COG3265), Gad (COG4948), GckA (COG2379)
